Organism: Sphaceloma murrayae. Proteins placed by automatic annotation (unreviewed entries).

Member: pyridoxal 5'-phosphate synthase (glutamine hydrolyzing) (EC 4.3.3.6). Genes: CAC42_854 (A0A2K1QKA4)
  aldehydo-D-ribose 5-phosphate + D-glyceraldehyde 3-phosphate + L-glutamine = pyridoxal 5'-phosphate + L-glutamate + phosphate + 3 H2O + H(+) [RHEA:31507]

Pathway: pyridoxal 5'-phosphate biosynthesis (cofactor biosynthesis) in Sphaceloma murrayae.
